Organism: Glaciimonas immobilis. Proteins placed by automatic annotation (unreviewed entries).

Member: phosphatidylglycerol--prolipoprotein diacylglyceryl transferase (EC 2.5.1.145). Genes: lgt (HNR39_002567, A0A840RSF2)
  L-cysteinyl-[prolipoprotein] + a 1,2-diacyl-sn-glycero-3-phospho-(1'-sn-glycerol) = an S-1,2-diacyl-sn-glyceryl-L-cysteinyl-[prolipoprotein] + sn-glycerol 1-phosphate + H(+) [RHEA:56712]

Pathway: lipoprotein biosynthesis (diacylglyceryl transfer) (protein modification) in Glaciimonas immobilis.
